One subsystem of Aeromonas_bestiarum_S27_bc27_testmultiplegenomes (TheMEMOLab/SalmonMicrobialGenomeAtlas_SMGA), a genome-scale metabolic model of Aeromonas bestiarum: 35 reactions and 25 genes.
The model file names no subsystems; reactions are grouped by the subsystem or pathway that their identifiers have in BiGG, VMH, KEGG or MetaCyc, so a group may be only a fragment of its pathway.

- ATP + Bicarbonate + Acetyl-CoA -> H+ + ADP + Phosphate + Malonyl CoA in the cytosol. Acetyl CoA carbon dioxide ligase ADP forming (EC 6.4.1.2), encoded by Aeromonas_bestiarum_S27_bc27__testmultiplegenomes.RAST.CDS.1875 or Aeromonas_bestiarum_S27_bc27__testmultiplegenomes.RAST.CDS.1249.
- H+ + Malonyl CoA + ACP <-> Coenzyme A + Malonyl-[acyl-carrier protein] in the cytosol. Malonyl CoA acyl carrier protein S malonyltransferase (EC 2.3.1.39, 2.3.1.85, 2.3.1.86), encoded by (Aeromonas_bestiarum_S27_bc27__testmultiplegenomes.RAST.CDS.2177 or Aeromonas_bestiarum_S27_bc27__testmultiplegenomes.RAST.CDS.2176 or Aeromonas_bestiarum_S27_bc27__testmultiplegenomes.RAST.CDS.726) or Aeromonas_bestiarum_S27_bc27__testmultiplegenomes.RAST.CDS.724.
- Octanoyl-ACP (n-C8:0ACP) + Malonyl-[acyl-carrier protein] -> CO2 + 3 Oxodecanoyl acyl carrier protein + ACP in the cytosol. Octanoyl acyl carrier protein malonyl acyl carrier protein C acyltransferase decarboxylating (EC 2.3.1.179, 2.3.1.180, 2.3.1.41), encoded by Aeromonas_bestiarum_S27_bc27__testmultiplegenomes.RAST.CDS.431 or Aeromonas_bestiarum_S27_bc27__testmultiplegenomes.RAST.CDS.727 or Aeromonas_bestiarum_S27_bc27__testmultiplegenomes.RAST.CDS.2166 or Aeromonas_bestiarum_S27_bc27__testmultiplegenomes.RAST.CDS.2179.
- Nicotinamide adenine dinucleotide phosphate + 3R 3 Hydroxydecanoyl acyl carrier protein <-> H+ + Nicotinamide adenine dinucleotide phosphate - reduced + 3 Oxodecanoyl acyl carrier protein in the cytosol. 3R 3 Hydroxydecanoyl acyl carrier protein NADP plus oxidoreductase (EC 1.1.1.100, 2.3.1.85, 2.3.1.86), encoded by Aeromonas_bestiarum_S27_bc27__testmultiplegenomes.RAST.CDS.2164 or Aeromonas_bestiarum_S27_bc27__testmultiplegenomes.RAST.CDS.725.
- Acetyl-CoA + ACP <-> Coenzyme A + Acetyl-ACP in the cytosol. acetyl CoA acyl carrier protein S acetyltransferase (EC 2.3.1.179, 2.3.1.180, 2.3.1.38), encoded by Aeromonas_bestiarum_S27_bc27__testmultiplegenomes.RAST.CDS.726 or Aeromonas_bestiarum_S27_bc27__testmultiplegenomes.RAST.CDS.2176 or Aeromonas_bestiarum_S27_bc27__testmultiplegenomes.RAST.CDS.2177.
- Malonyl-[acyl-carrier protein] + Acetyl-ACP -> CO2 + Acetoacetyl-ACP + ACP in the cytosol. Acyl acyl carrier protein malonyl acyl carrier protein C acyltransferase decarboxylating (EC 2.3.1.179, 2.3.1.180, 2.3.1.41), encoded by Aeromonas_bestiarum_S27_bc27__testmultiplegenomes.RAST.CDS.431 or Aeromonas_bestiarum_S27_bc27__testmultiplegenomes.RAST.CDS.2163 or Aeromonas_bestiarum_S27_bc27__testmultiplegenomes.RAST.CDS.727 or Aeromonas_bestiarum_S27_bc27__testmultiplegenomes.RAST.CDS.2166 or Aeromonas_bestiarum_S27_bc27__testmultiplegenomes.RAST.CDS.2179.
- H+ + Coenzyme A + Palmitoyl-ACP (n-C16:0ACP) <-> Palmitoyl-CoA (n-C16:0CoA) + ACP in the cytosol. Acyl carrier protein acetyltransferase, encoded by Aeromonas_bestiarum_S27_bc27__testmultiplegenomes.RAST.CDS.724.
- Nicotinamide adenine dinucleotide phosphate + 3R 3 Hydroxybutanoyl acyl carrier protein <-> Nicotinamide adenine dinucleotide phosphate - reduced + Acetoacetyl-ACP in the cytosol. 3R 3 Hydroxybutanoyl acyl carrier protein NADP plus oxidoreductase (EC 1.1.1.100, 2.3.1.85, 2.3.1.86), encoded by Aeromonas_bestiarum_S27_bc27__testmultiplegenomes.RAST.CDS.2164 or Aeromonas_bestiarum_S27_bc27__testmultiplegenomes.RAST.CDS.725.
- Myristoyl-ACP (n-C14:0ACP) + Malonyl-[acyl-carrier protein] -> CO2 + 3 Oxohexadecanoyl acp + ACP in the cytosol. Tetradecanoyl acyl carrier protein malonyl acyl carrier protein C acyltransferase decarboxylating (EC 2.3.1.179, 2.3.1.180, 2.3.1.41), encoded by Aeromonas_bestiarum_S27_bc27__testmultiplegenomes.RAST.CDS.431 or Aeromonas_bestiarum_S27_bc27__testmultiplegenomes.RAST.CDS.2163 or Aeromonas_bestiarum_S27_bc27__testmultiplegenomes.RAST.CDS.727 or Aeromonas_bestiarum_S27_bc27__testmultiplegenomes.RAST.CDS.2166 or Aeromonas_bestiarum_S27_bc27__testmultiplegenomes.RAST.CDS.2179.
- Nicotinamide adenine dinucleotide phosphate + 3R 3 Hydroxypalmitoyl acyl carrier protein <-> Nicotinamide adenine dinucleotide phosphate - reduced + 3 Oxohexadecanoyl acp in the cytosol. 3R 3 Hydroxypalmitoyl acyl carrier protein NADP plus oxidoreductase (EC 1.1.1.100, 2.3.1.85, 2.3.1.86), encoded by Aeromonas_bestiarum_S27_bc27__testmultiplegenomes.RAST.CDS.2164 or Aeromonas_bestiarum_S27_bc27__testmultiplegenomes.RAST.CDS.725.
- Dodecanoyl-ACP (n-C12:0ACP) + Malonyl-[acyl-carrier protein] -> CO2 + 3 Oxotetradecanoyl acyl carrier protein + ACP in the cytosol. dodecanoyl acyl carrier protein malonyl acyl carrier protein C acyltransferase decarboxylating (EC 2.3.1.179, 2.3.1.180, 2.3.1.41), encoded by Aeromonas_bestiarum_S27_bc27__testmultiplegenomes.RAST.CDS.431 or Aeromonas_bestiarum_S27_bc27__testmultiplegenomes.RAST.CDS.727 or Aeromonas_bestiarum_S27_bc27__testmultiplegenomes.RAST.CDS.2166 or Aeromonas_bestiarum_S27_bc27__testmultiplegenomes.RAST.CDS.2179.
- Nicotinamide adenine dinucleotide phosphate + (R)-3-Hydroxytetradecanoyl-[acyl-carrier protein] <-> Nicotinamide adenine dinucleotide phosphate - reduced + 3 Oxotetradecanoyl acyl carrier protein in the cytosol. 3R 3 Hydroxytetradecanoyl acyl carrier protein NADP plus oxidoreductase (EC 1.1.1.100, 2.3.1.85, 2.3.1.86), encoded by Aeromonas_bestiarum_S27_bc27__testmultiplegenomes.RAST.CDS.725.
- Butyryl-ACP (n-C4:0ACP) + Malonyl-[acyl-carrier protein] -> CO2 + 3 Oxohexanoyl acyl carrier protein + ACP in the cytosol. butyryl acyl carrier protein malonyl acyl carrier protein C acyltransferase decarboxylating (EC 2.3.1.179, 2.3.1.180, 2.3.1.41), encoded by Aeromonas_bestiarum_S27_bc27__testmultiplegenomes.RAST.CDS.431 or Aeromonas_bestiarum_S27_bc27__testmultiplegenomes.RAST.CDS.2163 or Aeromonas_bestiarum_S27_bc27__testmultiplegenomes.RAST.CDS.727 or Aeromonas_bestiarum_S27_bc27__testmultiplegenomes.RAST.CDS.2166 or Aeromonas_bestiarum_S27_bc27__testmultiplegenomes.RAST.CDS.2179.
- Nicotinamide adenine dinucleotide phosphate + 3 Hydroxyhexanoyl acp <-> Nicotinamide adenine dinucleotide phosphate - reduced + 3 Oxohexanoyl acyl carrier protein in the cytosol. 3R 3 Hydroxyhexanoyl acyl carrier protein NADP plus oxidoreductase (EC 1.1.1.100, 2.3.1.85, 2.3.1.86), encoded by Aeromonas_bestiarum_S27_bc27__testmultiplegenomes.RAST.CDS.2164 or Aeromonas_bestiarum_S27_bc27__testmultiplegenomes.RAST.CDS.725.
- Decanoyl-ACP (n-C10:0ACP) + Malonyl-[acyl-carrier protein] -> CO2 + 3 Oxododecanoyl acyl carrier protein + ACP in the cytosol. Decanoyl acyl carrier protein malonyl acyl carrier protein C acyltransferase decarboxylating (EC 2.3.1.179, 2.3.1.180, 2.3.1.41), encoded by Aeromonas_bestiarum_S27_bc27__testmultiplegenomes.RAST.CDS.431 or Aeromonas_bestiarum_S27_bc27__testmultiplegenomes.RAST.CDS.727 or Aeromonas_bestiarum_S27_bc27__testmultiplegenomes.RAST.CDS.2166 or Aeromonas_bestiarum_S27_bc27__testmultiplegenomes.RAST.CDS.2179.
- Nicotinamide adenine dinucleotide phosphate + 3 Hydroxydodecanoyl acyl carrier protein <-> Nicotinamide adenine dinucleotide phosphate - reduced + 3 Oxododecanoyl acyl carrier protein in the cytosol. 3R 3 Hydroxydodecanoyl acyl carrier protein NADP plus oxidoreductase (EC 1.1.1.100, 2.3.1.85, 2.3.1.86), encoded by Aeromonas_bestiarum_S27_bc27__testmultiplegenomes.RAST.CDS.725.
- H+ + Hexanoyl-ACP (n-C6:0ACP) + Malonyl-[acyl-carrier protein] -> CO2 + 3 Oxooctanoyl acyl carrier protein + ACP in the cytosol. hexanoyl acyl carrier protein malonyl acyl carrier protein C acyltransferase decarboxylating (EC 2.3.1.179, 2.3.1.180, 2.3.1.41), encoded by Aeromonas_bestiarum_S27_bc27__testmultiplegenomes.RAST.CDS.431 or Aeromonas_bestiarum_S27_bc27__testmultiplegenomes.RAST.CDS.2163 or Aeromonas_bestiarum_S27_bc27__testmultiplegenomes.RAST.CDS.727 or Aeromonas_bestiarum_S27_bc27__testmultiplegenomes.RAST.CDS.2166 or Aeromonas_bestiarum_S27_bc27__testmultiplegenomes.RAST.CDS.2179.
- Nicotinamide adenine dinucleotide phosphate + 3 Hydroxyoctanoyl acyl carrier protein <-> H+ + Nicotinamide adenine dinucleotide phosphate - reduced + 3 Oxooctanoyl acyl carrier protein in the cytosol. 3R 3 Hydroxyoctanoyl acyl carrier protein NADP plus oxidoreductase (EC 1.1.1.100, 2.3.1.85, 2.3.1.86), encoded by Aeromonas_bestiarum_S27_bc27__testmultiplegenomes.RAST.CDS.2164 or Aeromonas_bestiarum_S27_bc27__testmultiplegenomes.RAST.CDS.725.
- Acetyl-CoA + Malonyl-[acyl-carrier protein] -> CO2 + Coenzyme A + Acetoacetyl-ACP in the cytosol. FabH (EC 2.3.1.180), encoded by Aeromonas_bestiarum_S27_bc27__testmultiplegenomes.RAST.CDS.2066 or Aeromonas_bestiarum_S27_bc27__testmultiplegenomes.RAST.CDS.723.
- ATP + Coenzyme A + Hexadecanoate (n-C16:0) -> H+ + Diphosphate + AMP + Palmitoyl-CoA (n-C16:0CoA) in the cytosol. Palmitate CoA ligase AMP forming (EC 6.2.1.3), encoded by Aeromonas_bestiarum_S27_bc27__testmultiplegenomes.RAST.CDS.3842 or Aeromonas_bestiarum_S27_bc27__testmultiplegenomes.RAST.CDS.518 or Aeromonas_bestiarum_S27_bc27__testmultiplegenomes.RAST.CDS.609 or Aeromonas_bestiarum_S27_bc27__testmultiplegenomes.RAST.CDS.4067 or Aeromonas_bestiarum_S27_bc27__testmultiplegenomes.RAST.CDS.4233 or Aeromonas_bestiarum_S27_bc27__testmultiplegenomes.RAST.CDS.608.
- 3R 3 Hydroxybutanoyl acyl carrier protein <-> H2O + But-2-enoyl-[acyl-carrier protein] in the cytosol. 3R 3 Hydroxybutanoyl acyl carrier protein hydro lyase (EC 4.2.1.58), encoded by Aeromonas_bestiarum_S27_bc27__testmultiplegenomes.RAST.CDS.1881 or Aeromonas_bestiarum_S27_bc27__testmultiplegenomes.RAST.CDS.760.
- 2 H+ + Nicotinamide adenine dinucleotide - reduced + But-2-enoyl-[acyl-carrier protein] -> Nicotinamide adenine dinucleotide + Butyryl-ACP (n-C4:0ACP) in the cytosol. Butyryl acyl carrier protein malonyl CoA C acyltransferasedecarboxylating oxoacyl and enoyl reducing (EC 1.3.1.9, 2.3.1.86), encoded by Aeromonas_bestiarum_S27_bc27__testmultiplegenomes.RAST.CDS.3042 or Aeromonas_bestiarum_S27_bc27__testmultiplegenomes.RAST.CDS.1142.
- 3 Hydroxyhexanoyl acp <-> H2O + Trans Hex 2 enoyl acp in the cytosol. 3R 3 Hydroxybutanoyl acyl carrier protein hydro lyase (EC 2.3.1.85, 2.3.1.86, 4.2.1.58), encoded by Aeromonas_bestiarum_S27_bc27__testmultiplegenomes.RAST.CDS.1881 or Aeromonas_bestiarum_S27_bc27__testmultiplegenomes.RAST.CDS.760.
- H+ + Nicotinamide adenine dinucleotide - reduced + Trans Hex 2 enoyl acp -> Nicotinamide adenine dinucleotide + Hexanoyl-ACP (n-C6:0ACP) in the cytosol. Hexanoyl acyl carrier protein malonyl CoA C acyltransferasedecarboxylating oxoacyl and enoyl reducing (EC 1.3.1.9, 2.3.1.86), encoded by Aeromonas_bestiarum_S27_bc27__testmultiplegenomes.RAST.CDS.3042 or Aeromonas_bestiarum_S27_bc27__testmultiplegenomes.RAST.CDS.1142.
- 3 Hydroxydodecanoyl acyl carrier protein <-> H2O + Trans Dodec 2 enoyl acyl carrier protein in the cytosol. 3R 3 Hydroxybutanoyl acyl carrier protein hydro lyase (EC 2.3.1.85, 2.3.1.86, 4.2.1.58), encoded by Aeromonas_bestiarum_S27_bc27__testmultiplegenomes.RAST.CDS.1881 or Aeromonas_bestiarum_S27_bc27__testmultiplegenomes.RAST.CDS.760.
- 2 H+ + Nicotinamide adenine dinucleotide - reduced + Trans Dodec 2 enoyl acyl carrier protein -> Nicotinamide adenine dinucleotide + Dodecanoyl-ACP (n-C12:0ACP) in the cytosol. Dodecanoyl acyl carrier protein malonyl CoA C acyltransferasedecarboxylating oxoacyl and enoyl reducing (EC 1.3.1.9, 2.3.1.86), encoded by Aeromonas_bestiarum_S27_bc27__testmultiplegenomes.RAST.CDS.1142 or Aeromonas_bestiarum_S27_bc27__testmultiplegenomes.RAST.CDS.3042.
- 3R 3 Hydroxypalmitoyl acyl carrier protein <-> H2O + Trans-Hexadec-2-enoyl-[acyl-carrier protein] in the cytosol. 3R 3 Hydroxypalmitoyl acyl carrier protein hydro lyase (EC 2.3.1.85, 2.3.1.86, 4.2.1.61), encoded by Aeromonas_bestiarum_S27_bc27__testmultiplegenomes.RAST.CDS.1881 or Aeromonas_bestiarum_S27_bc27__testmultiplegenomes.RAST.CDS.760.
- H+ + Nicotinamide adenine dinucleotide - reduced + Trans-Hexadec-2-enoyl-[acyl-carrier protein] -> Nicotinamide adenine dinucleotide + Palmitoyl-ACP (n-C16:0ACP) in the cytosol. Hexadecanoyl acyl carrier protein malonyl CoA C acyltransferasedecarboxylating oxoacyl and enoyl reducing (EC 1.3.1.9, 2.3.1.86), encoded by Aeromonas_bestiarum_S27_bc27__testmultiplegenomes.RAST.CDS.1142 or Aeromonas_bestiarum_S27_bc27__testmultiplegenomes.RAST.CDS.3042.
- 3R 3 Hydroxydecanoyl acyl carrier protein <-> H2O + H+ + Trans Dec 2 enoyl acyl carrier protein in the cytosol. 3R 3 Hydroxybutanoyl acyl carrier protein hydro lyase (EC 2.3.1.85, 2.3.1.86, 4.2.1.58), encoded by Aeromonas_bestiarum_S27_bc27__testmultiplegenomes.RAST.CDS.760.
- 2 H+ + Nicotinamide adenine dinucleotide - reduced + Trans Dec 2 enoyl acyl carrier protein -> Nicotinamide adenine dinucleotide + Decanoyl-ACP (n-C10:0ACP) in the cytosol. Decanoyl acyl carrier protein malonyl CoA C acyltransferasedecarboxylating oxoacyl and enoyl reducing (EC 1.3.1.9, 2.3.1.86), encoded by Aeromonas_bestiarum_S27_bc27__testmultiplegenomes.RAST.CDS.3042 or Aeromonas_bestiarum_S27_bc27__testmultiplegenomes.RAST.CDS.1142.
- Trans Dec 2 enoyl acyl carrier protein <-> cis-3-Decenoyl-[acyl-carrier protein] in the cytosol. decenoyl acyl carrier protein delta2 trans delta3 cis isomerase (EC 5.3.3.14), encoded by Aeromonas_bestiarum_S27_bc27__testmultiplegenomes.RAST.CDS.760 or Aeromonas_bestiarum_S27_bc27__testmultiplegenomes.RAST.CDS.760.
- 3 Hydroxyoctanoyl acyl carrier protein <-> H2O + Trans Oct 2 enoyl acp in the cytosol. 3R 3 Hydroxybutanoyl acyl carrier protein hydro lyase (EC 2.3.1.85, 2.3.1.86, 4.2.1.58), encoded by Aeromonas_bestiarum_S27_bc27__testmultiplegenomes.RAST.CDS.1881 or Aeromonas_bestiarum_S27_bc27__testmultiplegenomes.RAST.CDS.760.
- H+ + Nicotinamide adenine dinucleotide - reduced + Trans Oct 2 enoyl acp -> Nicotinamide adenine dinucleotide + Octanoyl-ACP (n-C8:0ACP) in the cytosol. Octanoyl acyl carrier protein malonyl CoA C acyltransferasedecarboxylating oxoacyl and enoyl reducing (EC 1.3.1.9, 2.3.1.86), encoded by Aeromonas_bestiarum_S27_bc27__testmultiplegenomes.RAST.CDS.1142 or Aeromonas_bestiarum_S27_bc27__testmultiplegenomes.RAST.CDS.3042.
- (R)-3-Hydroxytetradecanoyl-[acyl-carrier protein] <-> H2O + Trans-Tetradec-2-enoyl-[acyl-carrier protein] in the cytosol. 3R 3 Hydroxypalmitoyl acyl carrier protein hydro lyase (EC 2.3.1.85, 2.3.1.86, 4.2.1.59), encoded by Aeromonas_bestiarum_S27_bc27__testmultiplegenomes.RAST.CDS.760.
- 2 H+ + Nicotinamide adenine dinucleotide - reduced + Trans-Tetradec-2-enoyl-[acyl-carrier protein] -> Nicotinamide adenine dinucleotide + Myristoyl-ACP (n-C14:0ACP) in the cytosol. Tetradecanoyl acyl carrier protein malonyl CoA C acyltransferasedecarboxylating oxoacyl and enoyl reducing (EC 1.3.1.9, 2.3.1.86), encoded by Aeromonas_bestiarum_S27_bc27__testmultiplegenomes.RAST.CDS.1142 or Aeromonas_bestiarum_S27_bc27__testmultiplegenomes.RAST.CDS.3042.

Genes: Aeromonas_bestiarum_S27_bc27__testmultiplegenomes.RAST.CDS.1875, Aeromonas_bestiarum_S27_bc27__testmultiplegenomes.RAST.CDS.1249, Aeromonas_bestiarum_S27_bc27__testmultiplegenomes.RAST.CDS.3842, Aeromonas_bestiarum_S27_bc27__testmultiplegenomes.RAST.CDS.518, Aeromonas_bestiarum_S27_bc27__testmultiplegenomes.RAST.CDS.609, Aeromonas_bestiarum_S27_bc27__testmultiplegenomes.RAST.CDS.4067, Aeromonas_bestiarum_S27_bc27__testmultiplegenomes.RAST.CDS.4233, Aeromonas_bestiarum_S27_bc27__testmultiplegenomes.RAST.CDS.608, Aeromonas_bestiarum_S27_bc27__testmultiplegenomes.RAST.CDS.3042, Aeromonas_bestiarum_S27_bc27__testmultiplegenomes.RAST.CDS.1142, Aeromonas_bestiarum_S27_bc27__testmultiplegenomes.RAST.CDS.1881, Aeromonas_bestiarum_S27_bc27__testmultiplegenomes.RAST.CDS.760, Aeromonas_bestiarum_S27_bc27__testmultiplegenomes.RAST.CDS.2164, Aeromonas_bestiarum_S27_bc27__testmultiplegenomes.RAST.CDS.725, Aeromonas_bestiarum_S27_bc27__testmultiplegenomes.RAST.CDS.431, Aeromonas_bestiarum_S27_bc27__testmultiplegenomes.RAST.CDS.727, Aeromonas_bestiarum_S27_bc27__testmultiplegenomes.RAST.CDS.2166, Aeromonas_bestiarum_S27_bc27__testmultiplegenomes.RAST.CDS.2179, Aeromonas_bestiarum_S27_bc27__testmultiplegenomes.RAST.CDS.2163, Aeromonas_bestiarum_S27_bc27__testmultiplegenomes.RAST.CDS.726, Aeromonas_bestiarum_S27_bc27__testmultiplegenomes.RAST.CDS.2176, Aeromonas_bestiarum_S27_bc27__testmultiplegenomes.RAST.CDS.2177, Aeromonas_bestiarum_S27_bc27__testmultiplegenomes.RAST.CDS.724, Aeromonas_bestiarum_S27_bc27__testmultiplegenomes.RAST.CDS.2066, Aeromonas_bestiarum_S27_bc27__testmultiplegenomes.RAST.CDS.723

Subsystem: Fatty acid biosynthesis